A KEGG organism pathway
Organism: Wohlfahrtiimonas chitiniclastica (Prokaryotes > Bacteria > other Gammaproteobacteria > Wohlfahrtiimonas)
The steps and any description are KEGG's general ones. This genome's genes are matched to them by orthology.

[Reactions]
  UDP-N-acetyl-alpha-D-glucosamine => UDP-N-acetyl-3-(1-carboxyvinyl)-D-glucosamine. Phosphoenolpyruvate + UDP-N-acetyl-alpha-D-glucosamine <=> UDP-N-acetyl-3-(1-carboxyvinyl)-D-glucosamine + Orthophosphate (R00660, EC 2.5.1.7). Catalysed by UDP-N-acetylglucosamine 1-carboxyvinyltransferase: murA (PE074_05215).
  UDP-N-acetyl-3-(1-carboxyvinyl)-D-glucosamine => UDP-N-acetylmuramate. UDP-N-acetylmuramate + NAD+ <=> UDP-N-acetyl-3-(1-carboxyvinyl)-D-glucosamine + NADH + H+ (R03191, EC 1.3.1.98). Catalysed by UDP-N-acetylmuramate dehydrogenase: murB (PE074_07415).
  UDP-N-acetylmuramate => UDP-N-acetylmuramoyl-L-alanine. ATP + UDP-N-acetylmuramate + L-Alanine <=> ADP + Orthophosphate + UDP-N-acetylmuramoyl-L-alanine (R03193, EC 6.3.2.8). Catalysed by UDP-N-acetylmuramate--alanine ligase: murC (PE074_05035).
  UDP-N-acetylmuramoyl-L-alanine => UDP-N-acetylmuramoyl-L-alanyl-D-glutamate. ATP + UDP-N-acetylmuramoyl-L-alanine + D-Glutamate <=> ADP + Orthophosphate + UDP-N-acetylmuramoyl-L-alanyl-D-glutamate (R02783, EC 6.3.2.9). Catalysed by UDP-N-acetylmuramoylalanine--D-glutamate ligase: murD (PE074_05020).
  UDP-N-acetylmuramoyl-L-alanyl-gamma-D-glutamyl-L-lysine + D-Alanyl-D-alanine => UDPMurNAc(oyl-L-Ala-D-gamma-Glu-L-Lys-D-Ala-D-Ala). ATP + UDP-N-acetylmuramoyl-L-alanyl-gamma-D-glutamyl-L-lysine + D-Alanyl-D-alanine <=> ADP + Orthophosphate + UDPMurNAc(oyl-L-Ala-D-gamma-Glu-L-Lys-D-Ala-D-Ala) (R04573, EC 6.3.2.10). Catalysed by UDP-N-acetylmuramoyl-tripeptide--D-alanyl-D-alanine ligase: PE074_09190.
  UDPMurNAc(oyl-L-Ala-D-gamma-Glu-L-Lys-D-Ala-D-Ala) + di-trans,poly-cis-Undecaprenyl phosphate => MurAc(oyl-L-Ala-D-gamma-Glu-L-Lys-D-Ala-D-Ala)-diphospho-undecaprenol. UDPMurNAc(oyl-L-Ala-D-gamma-Glu-L-Lys-D-Ala-D-Ala) + di-trans,poly-cis-Undecaprenyl phosphate <=> UMP + MurAc(oyl-L-Ala-D-gamma-Glu-L-Lys-D-Ala-D-Ala)-diphospho-undecaprenol (R05629, EC 2.7.8.13). Catalysed by phospho-N-acetylmuramoyl-pentapeptide-transferase: mraY (PE074_09185).
  MurAc(oyl-L-Ala-D-gamma-Glu-L-Lys-D-Ala-D-Ala)-diphospho-undecaprenol => Undecaprenyl-diphospho-N-acetylmuramoyl-(N-acetylglucosamine)-L-alanyl-gamma-D-glutamyl-L-lysyl-D-alanyl-D-alanine. MurAc(oyl-L-Ala-D-gamma-Glu-L-Lys-D-Ala-D-Ala)-diphospho-undecaprenol + UDP-N-acetyl-alpha-D-glucosamine <=> Undecaprenyl-diphospho-N-acetylmuramoyl-(N-acetylglucosamine)-L-alanyl-gamma-D-glutamyl-L-lysyl-D-alanyl-D-alanine + UDP (R05662, EC 2.4.1.227). Catalysed by UDP-N-acetylglucosamine--N-acetylmuramyl-(pentapeptide) pyrophosphoryl-undecaprenol N-acetylglucosamine transferase: murG (PE074_05030).
  UDP-N-acetylmuramoyl-L-alanyl-D-glutamate => UDP-N-acetylmuramoyl-L-alanyl-gamma-D-glutamyl-meso-2,6-diaminopimelate. ATP + UDP-N-acetylmuramoyl-L-alanyl-D-glutamate + meso-2,6-Diaminoheptanedioate <=> ADP + Orthophosphate + UDP-N-acetylmuramoyl-L-alanyl-gamma-D-glutamyl-meso-2,6-diaminopimelate (R02788, EC 6.3.2.13). Catalysed by UDP-N-acetylmuramoyl-L-alanyl-D-glutamate--2,6-diaminopimelate ligase: PE074_09195.
  UDP-N-acetylmuramoyl-L-alanyl-gamma-D-glutamyl-meso-2,6-diaminopimelate + D-Alanyl-D-alanine => UDP-N-acetylmuramoyl-L-alanyl-D-glutamyl-6-carboxy-L-lysyl-D-alanyl-D-alanine. ATP + UDP-N-acetylmuramoyl-L-alanyl-gamma-D-glutamyl-meso-2,6-diaminopimelate + D-Alanyl-D-alanine <=> ADP + Orthophosphate + UDP-N-acetylmuramoyl-L-alanyl-D-glutamyl-6-carboxy-L-lysyl-D-alanyl-D-alanine (R04617, EC 6.3.2.10). Catalysed by UDP-N-acetylmuramoyl-tripeptide--D-alanyl-D-alanine ligase: PE074_09190.
  UDP-N-acetylmuramoyl-L-alanyl-D-glutamyl-6-carboxy-L-lysyl-D-alanyl-D-alanine + di-trans,poly-cis-Undecaprenyl phosphate => Undecaprenyl-diphospho-N-acetylmuramoyl-L-alanyl-D-glutamyl-meso-2,6-diaminopimeloyl-D-alanyl-D-alanine. UDP-N-acetylmuramoyl-L-alanyl-D-glutamyl-6-carboxy-L-lysyl-D-alanyl-D-alanine + di-trans,poly-cis-Undecaprenyl phosphate <=> UMP + Undecaprenyl-diphospho-N-acetylmuramoyl-L-alanyl-D-glutamyl-meso-2,6-diaminopimeloyl-D-alanyl-D-alanine (R05630, EC 2.7.8.13). Catalysed by phospho-N-acetylmuramoyl-pentapeptide-transferase: mraY.
  Undecaprenyl-diphospho-N-acetylmuramoyl-L-alanyl-D-glutamyl-meso-2,6-diaminopimeloyl-D-alanyl-D-alanine => Undecaprenyl-diphospho-N-acetylmuramoyl-(N-acetylglucosamine)-L-alanyl-D-glutamyl-meso-2,6-diaminopimeloyl-D-alanyl-D-alanine. Undecaprenyl-diphospho-N-acetylmuramoyl-L-alanyl-D-glutamyl-meso-2,6-diaminopimeloyl-D-alanyl-D-alanine + UDP-N-acetyl-alpha-D-glucosamine <=> Undecaprenyl-diphospho-N-acetylmuramoyl-(N-acetylglucosamine)-L-alanyl-D-glutamyl-meso-2,6-diaminopimeloyl-D-alanyl-D-alanine + UDP (R05032, EC 2.4.1.227). Catalysed by UDP-N-acetylglucosamine--N-acetylmuramyl-(pentapeptide) pyrophosphoryl-undecaprenol N-acetylglucosamine transferase: murG.
  UDP-N-acetyl-3-(1-carboxyvinyl)-D-glucosamine => UDP-N-acetylmuramate. UDP-N-acetylmuramate + NADP+ <=> UDP-N-acetyl-3-(1-carboxyvinyl)-D-glucosamine + NADPH + H+ (R03192, EC 1.3.1.98). Catalysed by UDP-N-acetylmuramate dehydrogenase: murB.
  D-Alanine <=> D-Alanyl-D-alanine. ATP + 2 D-Alanine <=> ADP + Orthophosphate + D-Alanyl-D-alanine (R01150, EC 6.3.2.4). Catalysed by D-alanine-D-alanine ligase: PE074_05040.
  trans,trans-Farnesyl diphosphate => di-trans,poly-cis-Undecaprenyl diphosphate. trans,trans-Farnesyl diphosphate + 8 Isopentenyl diphosphate <=> di-trans,poly-cis-Undecaprenyl diphosphate + 8 Diphosphate (R06447, EC 2.5.1.31). Catalysed by undecaprenyl diphosphate synthase: PE074_06735.

[Other genes on the map]
  mrcB (PE074_01380): penicillin-binding protein 1B [K05365; EC 2.4.99.28, 3.4.16.4]
  pbpC (PE074_02420): penicillin-binding protein 1C [K05367; EC 2.4.99.28]
  ftsW (PE074_05025): putative lipid II flippase FtsW [K03588; EC 2.4.99.28]
  rodA (PE074_00625): rod shape-determining protein RodA [K05837; EC 2.4.99.28]
  mrdA (PE074_00620): penicillin-binding protein 2 [K05515; EC 3.4.16.4]
  PE074_09200: penicillin-binding transpeptidase domain-containing protein [K03587; EC 3.4.16.4]
  PE074_00640: D-alanyl-D-alanine carboxypeptidase [K07258; EC 3.4.16.4]
  PE074_08495: D-alanyl-D-alanine carboxypeptidase [K07258; EC 3.4.16.4]
  PE074_09020: serine hydrolase [K21469; EC 3.4.16.4]

Name of this pathway: Peptidoglycan biosynthesis - Wohlfahrtiimonas chitiniclastica
KEGG pathway wcn00550
Class: Metabolism > Glycan biosynthesis and metabolism
